# Other glycan degradation - Caloranaerobacter azorensis
KEGG pathway cazo00511
Organism: Caloranaerobacter azorensis (Prokaryotes > Bacteria > other Bacillota > Caloranaerobacter)
Projected from a reference pathway through KEGG orthologs, so not all of it need apply to this organism.
Class: Metabolism > Glycan biosynthesis and metabolism

Genes:
ebgA (G3A45_06855): beta-galactosidase subunit alpha [K12111; EC 3.2.1.23]
